Organism: Miscanthus sinensis
Source: MapMan bin assignment (PLAZA 5.0)

Genes assigned to this bin (5):
Misin01G076200, Misin02G047100, Misin02G047600, Misin03G018300, Misin04G042000

MapMan bin: Nucleotide metabolism > purines > GMP biosynthesis > IMP dehydrogenase (IMPDH)
Identifier: 6.1.2.2
Parent bin: Nucleotide metabolism > purines > GMP biosynthesis
